Protein glycosylation in Corynebacterium otitidis ATCC 51513

Class: Protein modification. Proteins placed by automatic annotation (unreviewed entries).

Other members. Genes: HMPREF9719_00418 (K0Z5F9)
